IMP biosynthesis via de novo pathway in Streptomyces dysideae

Class: Purine metabolism. Proteins placed by automatic annotation (unreviewed entries).

Sub-pathway: IMP from 5-formamido-1-(5-phospho-D-ribosyl)imidazole-4-carboxamide
Step 1 of 1: IMP cyclohydrolase (EC 3.5.4.10); phosphoribosylaminoimidazolecarboxamide formyltransferase (EC 2.1.2.3). Genes: purH (AQJ91_08270, A0A101V2Z3)
  IMP + H2O = 5-formamido-1-(5-phospho-D-ribosyl)imidazole-4-carboxamide [RHEA:18445]
  (6R)-10-formyltetrahydrofolate + 5-amino-1-(5-phospho-beta-D-ribosyl)imidazole-4-carboxamide = 5-formamido-1-(5-phospho-D-ribosyl)imidazole-4-carboxamide + (6S)-5,6,7,8-tetrahydrofolate [RHEA:22192]

Sub-pathway: N(1)-(5-phospho-D-ribosyl)glycinamide from 5-phospho-alpha-D-ribose 1-diphosphate
Step 1 of 2: amidophosphoribosyltransferase (EC 2.4.2.14). Genes: purF (AQJ91_18485, A0A124IEY8)
  5-phospho-beta-D-ribosylamine + L-glutamate + diphosphate = 5-phospho-alpha-D-ribose 1-diphosphate + L-glutamine + H2O [RHEA:14905]
Step 2 of 2: phosphoribosylamine--glycine ligase (EC 6.3.4.13). Genes: purD (AQJ91_18400, A0A117S0K0)
  5-phospho-beta-D-ribosylamine + glycine + ATP = N(1)-(5-phospho-beta-D-ribosyl)glycinamide + ADP + phosphate + H(+) [RHEA:17453]

Sub-pathway: N(2)-formyl-N(1)-(5-phospho-D-ribosyl)glycinamide from N(1)-(5-phospho-D-ribosyl)glycinamide (10-formyl THF route)
Step 1 of 1: phosphoribosylglycinamide formyltransferase 1 (EC 2.1.2.2). Genes: purN (AQJ91_08275, A0A101V2Z5)
  N(1)-(5-phospho-beta-D-ribosyl)glycinamide + (6R)-10-formyltetrahydrofolate = N(2)-formyl-N(1)-(5-phospho-beta-D-ribosyl)glycinamide + (6S)-5,6,7,8-tetrahydrofolate + H(+) [RHEA:15053]

Sub-pathway: 5-amino-1-(5-phospho-D-ribosyl)imidazole from N(2)-formyl-N(1)-(5-phospho-D-ribosyl)glycinamide
Step 1 of 2: phosphoribosylformylglycinamidine synthase (EC 6.3.5.3). Genes: purL (AQJ91_18460, A0A101UZJ5), purS (AQJ91_18450, A0A101UZN5)
  N(2)-formyl-N(1)-(5-phospho-beta-D-ribosyl)glycinamide + L-glutamine + ATP + H2O = 2-formamido-N(1)-(5-O-phospho-beta-D-ribosyl)acetamidine + L-glutamate + ADP + phosphate + H(+) [RHEA:17129]
Step 1 of 2: phosphoribosylformylglycinamidine synthase (EC 6.3.5.3); glutaminase (EC 3.5.1.2). Genes: purQ (AQJ91_18455, A0A101UZN8)
  N(2)-formyl-N(1)-(5-phospho-beta-D-ribosyl)glycinamide + L-glutamine + ATP + H2O = 2-formamido-N(1)-(5-O-phospho-beta-D-ribosyl)acetamidine + L-glutamate + ADP + phosphate + H(+) [RHEA:17129]
  L-glutamine + H2O = L-glutamate + NH4(+) [RHEA:15889]
Step 2 of 2: phosphoribosylformylglycinamidine cyclo-ligase (EC 6.3.3.1). Genes: purM (AQJ91_18490, A0A124IEY9)
  2-formamido-N(1)-(5-O-phospho-beta-D-ribosyl)acetamidine + ATP = 5-amino-1-(5-phospho-beta-D-ribosyl)imidazole + ADP + phosphate + H(+) [RHEA:23032]

Sub-pathway: 5-amino-1-(5-phospho-D-ribosyl)imidazole-4-carboxylate from 5-amino-1-(5-phospho-D-ribosyl)imidazole (N5-CAIR route)
Step 1 of 2: 5-(carboxyamino)imidazole ribonucleotide synthase (EC 6.3.4.18). Genes: purK (AQJ91_22610, A0A124IEQ1)
  5-amino-1-(5-phospho-beta-D-ribosyl)imidazole + hydrogencarbonate + ATP = 5-carboxyamino-1-(5-phospho-D-ribosyl)imidazole + ADP + phosphate + 2 H(+) [RHEA:19317]
Step 2 of 2: 5-(carboxyamino)imidazole ribonucleotide mutase (EC 5.4.99.18). Genes: purE (AQJ91_22615, A0A117S0P2)
  5-carboxyamino-1-(5-phospho-D-ribosyl)imidazole + H(+) = 5-amino-1-(5-phospho-D-ribosyl)imidazole-4-carboxylate [RHEA:13193]

Sub-pathway: 5-amino-1-(5-phospho-D-ribosyl)imidazole-4-carboxamide from 5-amino-1-(5-phospho-D-ribosyl)imidazole-4-carboxylate
Step 1 of 2: phosphoribosylaminoimidazolesuccinocarboxamide synthase (EC 6.3.2.6). Genes: purC (AQJ91_18415, A0A101UZJ2)
  5-amino-1-(5-phospho-D-ribosyl)imidazole-4-carboxylate + L-aspartate + ATP = (2S)-2-[5-amino-1-(5-phospho-beta-D-ribosyl)imidazole-4-carboxamido]succinate + ADP + phosphate + 2 H(+) [RHEA:22628]
Step 2 of 2: adenylosuccinate lyase (EC 4.3.2.2). Genes: AQJ91_31810 (A0A101UUR5)
  N(6)-(1,2-dicarboxyethyl)-AMP = fumarate + AMP [RHEA:16853]
  (2S)-2-[5-amino-1-(5-phospho-beta-D-ribosyl)imidazole-4-carboxamido]succinate = 5-amino-1-(5-phospho-beta-D-ribosyl)imidazole-4-carboxamide + fumarate [RHEA:23920]

Sub-pathway: formate from 10-formyl-5,6,7,8-tetrahydrofolate
Step 1 of 1: formyltetrahydrofolate deformylase (EC 3.5.1.10). Genes: purU (AQJ91_47275, A0A101UP86), purU (AQJ91_14840, A0A101V0S0)
  (6R)-10-formyltetrahydrofolate + H2O = (6S)-5,6,7,8-tetrahydrofolate + formate + H(+) [RHEA:19833]
